Inositol phosphate metabolism in Oceanimonas sp. (strain GK1)
Subsystem of Path2Models BMID000000141994, a genome-scale metabolic model of Oceanimonas sp. (strain GK1). It holds 7 reactions and 7 genes.
The model assigns no subsystems; reactions are grouped by the KEGG pathway of their KEGG reaction, so a group may be only a fragment of its pathway. Arrows are two-way because the pipeline did not curate directions.

reaction | equation | compartment | EC | gene rule | PMID
D-glyceraldehyde-3-phosphate aldose-ketose-isomerase | glycerone phosphate <-> D-glyceraldehyde 3-phosphate | intracellular | 5.3.1.1 | GU3_10575 or MetaCyc_GI6E_2197_MONOMER | -
1D-myo-Inositol 4-phosphate phosphohydrolase | H2O + 1D-myo-inositol 4-phosphate(2-) <-> myo-inositol + phosphate | intracellular | 3.1.3.25 | GU3_13165 | -
1D-myo-Inositol 3-phosphate phosphohydrolase | H2O + 1D-myo-inositol 3-phosphate(2-) <-> myo-inositol + phosphate | intracellular | 3.1.3.25 | GU3_13165 or MetaCyc_GI6E_2733_MONOMER | -
1D-myo-Inositol 1-phosphate phosphohydrolase | H2O + 1D-myo-inositol 1-phosphate(2-) <-> myo-inositol + phosphate | intracellular | 3.1.3.25 | GU3_13165 | -
1D-myo-inositol-3-phosphate lyase (isomerizing) | beta-D-glucose 6-phosphate(2-) <-> 1D-myo-inositol 3-phosphate(2-) | intracellular | 5.5.1.4 | - | -
3-Oxopropanoate:NAD+ oxidoreductase (decarboxylating, CoA-acetylating) | CoA + 3-oxopropanoate + NAD(+) <-> NADH(2-) + CO(2) + acetyl-CoA(4-) | intracellular | 1.2.1.-, 1.2.1.18, 1.2.1.27 | GU3_12635 or GU3_15195 or MetaCyc_GI6E_2628_MONOMER | -
3-Oxopropanoate:NADP+ oxidoreductase (decarboxylating, CoA-acetylating) | CO(2) + acetyl-CoA(4-) + NADPH <-> CoA + 3-oxopropanoate + NADP(+) | intracellular | 1.2.1.-, 1.2.1.18 | GU3_12635 or GU3_15195 | -

Genes: GU3_10575, MetaCyc_GI6E_2197_MONOMER, GU3_12635, GU3_15195, MetaCyc_GI6E_2628_MONOMER, GU3_13165, MetaCyc_GI6E_2733_MONOMER